Cell cycle organisation > mitosis and meiosis > chromatin condensation > condensin I complex > component CAP-D2A
Selaginella moellendorffii, MapMan bin assignment (PLAZA 5.0)

Identifier: 13.3.1.2.1
Parent bin: Cell cycle organisation > mitosis and meiosis > chromatin condensation > condensin I complex

Genes assigned to this bin (1):
- SMO351G0392
